Folate Metabolism in Sulfitobacter geojensis MM 124
Subsystem of EMBL GEMs Sulfitobacter geojensis MM 124, a genome-scale metabolic model of Sulfitobacter geojensis MM 124. It holds 13 reactions and 10 genes.
The model file names no subsystems; reactions are grouped by the subsystem or pathway that their identifiers have in BiGG, VMH, KEGG or MetaCyc, so a group may be only a fragment of its pathway.

- Glycolaldehyde + H2O + NAD+ -> Glycolate + 2 H+ + NADH in the cytosol. Glycolaldehyde dehydrogenase (EC 1.2.1.21), encoded by WP_025042361.1.
- ATP + 2 Amino 4 hydroxy 6 hydroxymethyl 7 8 dihydropteridine -> AMP + H+ + 2 Amino 4 hydroxy 6 hydroxymethyl 7 8 dihydropteridine diphosphate in the cytosol. 2-amino-4-hydroxy-6-hydroxymethyldihydropteridine diphosphokinase, encoded by folK [WP_025043501_1].
- 4-Aminobenzoate + 2 Amino 4 hydroxy 6 hydroxymethyl 7 8 dihydropteridine diphosphate -> Dihydropteroate + Diphosphate in the cytosol. Dihydropteroate synthase (EC 2.5.1.15), encoded by folK [WP_025043501_1] or folP [WP_025045197_1].
- 5,10-Methylenetetrahydrofolate + NADP+ <-> 5,10-Methenyltetrahydrofolate + NADPH in the cytosol. Methylenetetrahydrofolate dehydrogenase (NADP) (EC 1.5.1.5), encoded by folD [WP_025044001_1].
- H2O + 5,10-Methenyltetrahydrofolate <-> 10-Formyltetrahydrofolate + H+ in the cytosol. Methenyltetrahydrofolate cyclohydrolase (EC 3.5.4.9), encoded by Z947_RS0109125 [WP_025044000_1] or folD [WP_025044001_1].
- H2O + 5,10-Methenyltetrahydrofolate -> 5-Formyltetrahydrofolate + H+ in the cytosol. Tetrahydrofolate aminomethyltransferase (EC 2.1.2.10), encoded by glyA [WP_025045714_1].
- 5-Formyltetrahydrofolate + H+ -> H2O + 5,10-Methenyltetrahydrofolate in the cytosol. Aminomethyltransferase (EC 2.1.2.10), encoded by Z947_RS0116405 [WP_025045376_1] or Z947_RS0119035 [WP_025045873_1].
- 5-Formyltetrahydrofolate + ATP -> ADP + 5,10-Methenyltetrahydrofolate + Phosphate in the cytosol. 5 formethyltetrahydrofolate cyclo ligase (EC 6.3.3.2), encoded by Z947_RS0116405 [WP_025045376_1].
- 5-Formyltetrahydrofolate + L-Glutamate + H+ -> 5,6,7,8-Tetrahydrofolate + N-Formyl-L-glutamate in the cytosol. 5-Formyltetrahydrofolate (EC 2.1.2.5), no gene assigned.
- ATP + Formate + 5,6,7,8-Tetrahydrofolate -> 10-Formyltetrahydrofolate + ADP + Phosphate in the cytosol. Formate-tetrahydrofolate ligase (EC 6.3.4.3), encoded by Z947_RS0109125 [WP_025044000_1].
- 5,10-Methylenetetrahydrofolate + NAD+ -> 5,10-Methenyltetrahydrofolate + NADH in the cytosol. Methylenetetrahydrofolate dehydrogenase  NAD (EC 1.5.1.15), encoded by phbB [WP_025045793_1].
- 2 H+ + 5,10-Methylenetetrahydrofolate + NADH -> 5-Methyltetrahydrofolate + NAD+ in the cytosol. 5,10-methylenetetrahydrofolate reductase (NADH) (EC 1.5.1.20), encoded by metF [WP_025044090_1].
- H+ + 5,10-Methylenetetrahydrofolate + NADH -> 5-Methyltetrahydrofolate + NAD+ in the cytosol. 5,10-methylenetetrahydrofolate reductase (NADH) (EC 1.5.1.20), encoded by metF [WP_025044090_1].